Organism: Pontibacter ramchanderi. Proteins placed by automatic annotation (unreviewed entries).

Other members. Genes: BD749_1111 (A0A2N3V3F9)

Pathway: alginate biosynthesis (glycan biosynthesis) in Pontibacter ramchanderi.
